One subsystem of EMBL GEMs Oceanobacillus senegalensis Marseille P3587, a genome-scale metabolic model of Oceanobacillus senegalensis Marseille P3587: 85 reactions and 10 genes.
The model file names no subsystems; reactions are grouped by the subsystem or pathway that their identifiers have in BiGG, VMH, KEGG or MetaCyc, so a group may be only a fragment of its pathway.

1. Acyl-(acyl carrier protein):phosphate acyltransferase (C12:0)
   Dodecanoyl-ACP (n-C12:0ACP) + H+ + Phosphate → Acyl carrier protein + Dodecanoly-phosphate (n-C12:0)  (cytosol)
   Genes: WP_085992424.1

2. Acyl-phosphate:glycerol-3-phosphate acyltransferase (C12:0)
   Dodecanoly-phosphate (n-C12:0) + Glycerol 3-phosphate → 1-dodecanoyl-sn-glycerol 3-phosphate + H+ + Phosphate  (cytosol)
   Genes: WP_085992100.1 or WP_085993470.1

3. 1-tetradecanoyl-sn-glycerol 3-phosphate O-acyltransferase (n-C12:0), EC 2.3.1.51
   1-dodecanoyl-sn-glycerol 3-phosphate + Dodecanoyl-ACP (n-C12:0ACP) → Acyl carrier protein + 1,2-didodecanoyl-sn-glycerol 3-phosphate  (cytosol)

4. CDP-diacylglycerol synthetase (n-C12:0), EC 2.7.7.41
   CTP + H+ + 1,2-didodecanoyl-sn-glycerol 3-phosphate → CDP-1,2-didodecanoylglycerol + Diphosphate  (cytosol)
   Genes: WP_085991701.1

5. Phosphatidylglycerol synthase (n-C12:0), EC 2.7.8.5
   CDP-1,2-didodecanoylglycerol + Glycerol 3-phosphate → CMP + H+ + Phosphatidylglycerophosphate (didodecanoyl, n-C12:0)  (cytosol)

6. Phosphatidylglycerol phosphate phosphatase (n-C14:0), EC 3.1.3.27
   H2O + Phosphatidylglycerophosphate (didodecanoyl, n-C12:0) → Phosphatidylglycerol (didodecanoyl, n-C12:0) + Phosphate  (cytosol)

7. Acyl-(acyl carrier protein):phosphate acyltransferase (C14:0)
   H+ + Myristoyl-ACP (n-C14:0ACP) + Phosphate → Acyl carrier protein + Tetradecanoyl-phosphate (n-C14:0)  (cytosol)
   Genes: WP_085992424.1

8. Acyl-phosphate:glycerol-3-phosphate acyltransferase (C14:0)
   Glycerol 3-phosphate + Tetradecanoyl-phosphate (n-C14:0) → 1-tetradecanoyl-sn-glycerol 3-phosphate + H+ + Phosphate  (cytosol)
   Genes: WP_085992100.1 or WP_085993470.1

9. 1-tetradecanoyl-sn-glycerol 3-phosphate O-acyltransferase (n-C14:0), EC 2.3.1.51
   1-tetradecanoyl-sn-glycerol 3-phosphate + Myristoyl-ACP (n-C14:0ACP) → Acyl carrier protein + 1,2-ditetradecanoyl-sn-glycerol 3-phosphate  (cytosol)

10. CDP-diacylglycerol synthetase (n-C14:0), EC 2.7.7.41
   CTP + H+ + 1,2-ditetradecanoyl-sn-glycerol 3-phosphate → CDP-1,2-ditetradecanoylglycerol + Diphosphate  (cytosol)
   Genes: WP_085991701.1

11. Phosphatidylglycerol synthase (n-C14:0)
   CDP-1,2-ditetradecanoylglycerol + Glycerol 3-phosphate → CMP + H+ + Phosphatidylglycerophosphate (ditetradecanoyl, n-C14:0)  (cytosol)

12. Phosphatidylglycerol phosphate phosphatase (n-C14:0)
   H2O + Phosphatidylglycerophosphate (ditetradecanoyl, n-C14:0) → Phosphatidylglycerol (ditetradecanoyl, n-C14:0) + Phosphate  (cytosol)

13. Acyl-(acyl carrier protein):phosphate acyltransferase (C14:1)
   H+ + Phosphate + Cis-tetradec-7-enoyl-[acyl-carrier protein] (n-C14:1) → Acyl carrier protein + Tetradecanoyl-phosphate (n-C14:1)  (cytosol)
   Genes: WP_085992424.1

14. Acyl-phosphate:glycerol-3-phosphate acyltransferase (C14:1)
   Glycerol 3-phosphate + Tetradecanoyl-phosphate (n-C14:1) → 1-tetradec-7-enoyl-sn-glycerol 3-phosphate + H+ + Phosphate  (cytosol)
   Genes: WP_085992100.1 or WP_085993470.1

15. 1-tetradec-7-enoyl-sn-glycerol 3-phosphate O-acyltransferase (n-C14:1), EC 2.3.1.51
   1-tetradec-7-enoyl-sn-glycerol 3-phosphate + Cis-tetradec-7-enoyl-[acyl-carrier protein] (n-C14:1) → Acyl carrier protein + 1,2-ditetradec-7-enoyl-sn-glycerol 3-phosphate  (cytosol)

16. Acyl-(acyl carrier protein):phosphate acyltransferase (C16:0)
   H+ + Palmitoyl-ACP (n-C16:0ACP) + Phosphate → Acyl carrier protein + Hexadecanoyl-phosphate (n-C16:0)  (cytosol)
   Genes: WP_085992424.1

17. Acyl-phosphate:glycerol-3-phosphate acyltransferase (C16:0)
   Glycerol 3-phosphate + Hexadecanoyl-phosphate (n-C16:0) → 1-hexadecanoyl-sn-glycerol 3-phosphate + H+ + Phosphate  (cytosol)
   Genes: WP_085992100.1 or WP_085993470.1

18. 1-hexadecanoyl-sn-glycerol 3-phosphate O-acyltransferase (n-C16:0), EC 2.3.1.51
   1-hexadecanoyl-sn-glycerol 3-phosphate + Palmitoyl-ACP (n-C16:0ACP) → Acyl carrier protein + 1,2-dihexadecanoyl-sn-glycerol 3-phosphate  (cytosol)
   Genes: WP_085992017.1

19. CDP-diacylglycerol synthetase (n-C16:0), EC 2.7.7.41
   CTP + H+ + 1,2-dihexadecanoyl-sn-glycerol 3-phosphate → CDP-1,2-dihexadecanoylglycerol + Diphosphate  (cytosol)
   Genes: WP_085991701.1

20. Phosphatidylserine syntase (n-C16:0), EC 2.7.8.8
   CDP-1,2-dihexadecanoylglycerol + L-Serine → CMP + H+ + Phosphatidylserine (dihexadecanoyl, n-C16:0)  (cytosol)

21. Phosphatidylserine decarboxylase (n-C16:0), EC 4.1.1.65
   H+ + Phosphatidylserine (dihexadecanoyl, n-C16:0) → CO2 + Phosphatidylethanolamine (dihexadecanoyl, n-C16:0)  (cytosol)

22. Acyl-(acyl carrier protein):phosphate acyltransferase (C16:1)
   H+ + Cis-hexadec-9-enoyl-[acyl-carrier protein] (n-C16:1) + Phosphate → Acyl carrier protein + Hexadecanoyl-phosphate (n-C16:1)  (cytosol)
   Genes: WP_085992424.1

23. Acyl-phosphate:glycerol-3-phosphate acyltransferase (C16:1)
   Glycerol 3-phosphate + Hexadecanoyl-phosphate (n-C16:1) → 1-hexadec-9-enoyl-sn-glycerol 3-phosphate + H+ + Phosphate  (cytosol)
   Genes: WP_085992100.1 or WP_085993470.1

24. 1-hexadec-7-enoyl-sn-glycerol 3-phosphate O-acyltransferase (n-C16:1), EC 2.3.1.51
   1-hexadec-9-enoyl-sn-glycerol 3-phosphate + Cis-hexadec-9-enoyl-[acyl-carrier protein] (n-C16:1) → Acyl carrier protein + 1,2-dihexadec-9-enoyl-sn-glycerol 3-phosphate  (cytosol)
   Genes: WP_085992017.1

25. CDP-diacylglycerol synthetase (n-C16:1), EC 2.7.7.41
   CTP + H+ + 1,2-dihexadec-9-enoyl-sn-glycerol 3-phosphate → CDP-1,2-dihexadec-9-enoylglycerol + Diphosphate  (cytosol)
   Genes: WP_085991701.1

26. Phosphatidylglycerol synthase (n-C16:1), EC 2.7.8.5
   CDP-1,2-dihexadec-9-enoylglycerol + Glycerol 3-phosphate → CMP + H+ + Phosphatidylglycerophosphate (dihexadec-9-enoyl, n-C16:1)  (cytosol)

27. Phosphatidylglycerol phosphate phosphatase (n-C16:1), EC 3.1.3.27
   H2O + Phosphatidylglycerophosphate (dihexadec-9-enoyl, n-C16:1) → Phosphatidylglycerol (dihexadec-9-enoyl, n-C16:1) + Phosphate  (cytosol)

28. Acyl-(acyl carrier protein):phosphate acyltransferase (C18:0)
   H+ + Octadecanoyl-ACP (n-C18:0ACP) + Phosphate → Acyl carrier protein + Octadecanoyl-phosphate (n-C18:0)  (cytosol)
   Genes: WP_085992424.1

29. Acyl-phosphate:glycerol-3-phosphate acyltransferase (C18:0)
   Glycerol 3-phosphate + Octadecanoyl-phosphate (n-C18:0) → 1-octadecanoyl-sn-glycerol 3-phosphate + H+ + Phosphate  (cytosol)
   Genes: WP_085992100.1 or WP_085993470.1

30. 1-octadecanoyl-sn-glycerol 3-phosphate O-acyltransferase (n-C18:0), EC 2.3.1.51
   1-octadecanoyl-sn-glycerol 3-phosphate + Octadecanoyl-ACP (n-C18:0ACP) → Acyl carrier protein + 1,2-dioctadecanoyl-sn-glycerol 3-phosphate  (cytosol)
   Genes: WP_085992017.1

31. CDP-diacylglycerol synthetase (n-C18:0), EC 2.7.7.41
   CTP + H+ + 1,2-dioctadecanoyl-sn-glycerol 3-phosphate → CDP-1,2-dioctadecanoylglycerol + Diphosphate  (cytosol)
   Genes: WP_085991701.1

32. Phosphatidylserine syntase (n-C18:0), EC 2.7.8.8
   CDP-1,2-dioctadecanoylglycerol + L-Serine → CMP + H+ + Phosphatidylserine (dioctadecanoyl, n-C18:0)  (cytosol)

33. Phosphatidylserine decarboxylase (n-C18:0), EC 4.1.1.65
   H+ + Phosphatidylserine (dioctadecanoyl, n-C18:0) → CO2 + Phosphatidylethanolamine (dioctadecanoyl, n-C18:0)  (cytosol)

34. Acyl-(acyl carrier protein):phosphate acyltransferase (C18:1)
   H+ + Cis-octadec-11-enoyl-[acyl-carrier protein] (n-C18:1) + Phosphate → Acyl carrier protein + Octadecanoyl-phosphate (n-C18:1)  (cytosol)
   Genes: WP_085992424.1

35. Acyl-phosphate:glycerol-3-phosphate acyltransferase (C18:1)
   Glycerol 3-phosphate + Octadecanoyl-phosphate (n-C18:1) → 1-octadec-11-enoyl-sn-glycerol 3-phosphate + H+ + Phosphate  (cytosol)
   Genes: WP_085992100.1 or WP_085993470.1

36. 1-octadec-7-enoyl-sn-glycerol 3-phosphate O-acyltransferase (n-C18:1), EC 2.3.1.51
   1-octadec-11-enoyl-sn-glycerol 3-phosphate + Cis-octadec-11-enoyl-[acyl-carrier protein] (n-C18:1) → Acyl carrier protein + 1,2-dioctadec-11-enoyl-sn-glycerol 3-phosphate  (cytosol)
   Genes: WP_085992017.1

37. CDP-diacylglycerol synthetase (n-C18:1), EC 2.7.7.41
   CTP + H+ + 1,2-dioctadec-11-enoyl-sn-glycerol 3-phosphate → CDP-1,2-dioctadec-11-enoylglycerol + Diphosphate  (cytosol)
   Genes: WP_085991701.1

38. Phosphatidylglycerol synthase (n-C18:1), EC 2.7.8.5
   CDP-1,2-dioctadec-11-enoylglycerol + Glycerol 3-phosphate → CMP + H+ + Phosphatidylglycerophosphate (dioctadec-11-enoyl, n-C18:1)  (cytosol)

39. Phosphatidylglycerol phosphate phosphatase (n-C18:1), EC 3.1.3.27
   H2O + Phosphatidylglycerophosphate (dioctadec-11-enoyl, n-C18:1) → Phosphatidylglycerol (dioctadec-11-enoyl, n-C18:1) + Phosphate  (cytosol)

40. Lysophospholipase L2 (2-acylglycerophosphotidate, n-C12:0), EC 3.1.1.5
   2-dodecanoyl-sn-glycerol 3-phosphate + H2O → Dodecanoate (n-C12:0) + Glycerol 3-phosphate + 2 H+  (cytosol)

41. 2-acyl-glycerophospho-ethanolamine acyltransferase (n-C12:0)
   2-Acyl-sn-glycero-3-phosphoethanolamine (n-C12:0) + ATP + Dodecanoate (n-C12:0) → AMP + Phosphatidylethanolamine (didodecanoyl, n-C12:0) + Diphosphate  (cytosol)

42. Glycerol-3-phosphate acyltransferase (C12:0), EC 2.3.1.15
   Dodecanoyl-ACP (n-C12:0ACP) + Glycerol 3-phosphate → 1-dodecanoyl-sn-glycerol 3-phosphate + Acyl carrier protein  (cytosol)
   Genes: WP_085992424.1

43. Glycerol-3-phosphate acyltransferase (C14:0), EC 2.3.1.15
   Glycerol 3-phosphate + Myristoyl-ACP (n-C14:0ACP) → 1-tetradecanoyl-sn-glycerol 3-phosphate + Acyl carrier protein  (cytosol)
   Genes: WP_085992424.1

44. Glycerol-3-phosphate acyltransferase (C16:0), EC 2.3.1.15
   Glycerol 3-phosphate + Palmitoyl-ACP (n-C16:0ACP) → 1-hexadecanoyl-sn-glycerol 3-phosphate + Acyl carrier protein  (cytosol)
   Genes: WP_085992100.1 or WP_085992424.1

45. Glycerol-3-phosphate acyltransferase (C16:1), EC 2.3.1.15
   Glycerol 3-phosphate + Cis-hexadec-9-enoyl-[acyl-carrier protein] (n-C16:1) → 1-hexadec-9-enoyl-sn-glycerol 3-phosphate + Acyl carrier protein  (cytosol)
   Genes: WP_085992100.1 or WP_085992424.1

46. Glycerol-3-phosphate acyltransferase (C18:0), EC 2.3.1.15
   Glycerol 3-phosphate + Octadecanoyl-ACP (n-C18:0ACP) → 1-octadecanoyl-sn-glycerol 3-phosphate + Acyl carrier protein  (cytosol)
   Genes: WP_085992100.1 or WP_085992424.1

47. Glycerol-3-phosphate acyltransferase (C18:1), EC 2.3.1.15
   Glycerol 3-phosphate + Cis-octadec-11-enoyl-[acyl-carrier protein] (n-C18:1) → 1-octadec-11-enoyl-sn-glycerol 3-phosphate + Acyl carrier protein  (cytosol)
   Genes: WP_085992100.1 or WP_085992424.1

48. Glycerol-3-phosphate dehydrogenase (NAD), EC 1.1.1.94
   Glycerol 3-phosphate + NAD+ ⇌ Dihydroxyacetone phosphate + H+ + NADH  (cytosol)
   Genes: WP_085992023.1

49. Glycerol 3 phosphate dehydrogenase  menaquinone 7
   Glycerol 3-phosphate + Menaquinone 7 → Dihydroxyacetone phosphate + Menaquinol 7  (cytosol)
   Genes: WP_085994601.1

50. Lysophospholipase L2 (2-acylglycerophosphotidate, n-C14:0), EC 3.1.1.5
   2-tetradecanoyl-sn-glycerol 3-phosphate + H2O → Glycerol 3-phosphate + 2 H+ + Tetradecanoate (n-C14:0)  (cytosol)

51. 2-acyl-glycerophospho-ethanolamine acyltransferase (n-C14:0)
   2-Acyl-sn-glycero-3-phosphoethanolamine (n-C14:0) + ATP + Tetradecanoate (n-C14:0) → AMP + Phosphatidylethanolamine (ditetradecanoyl, n-C14:0) + Diphosphate  (cytosol)

52. Lysophospholipase L2 (2-acylglycerophosphotidate, n-C14:1), EC 3.1.1.5
   2-tetradec-7-enoyl-sn-glycerol 3-phosphate + H2O → Glycerol 3-phosphate + 2 H+ + Tetradecenoate (n-C14:1)  (cytosol)

53. 2-acyl-glycerophospho-ethanolamine acyltransferase (n-C14:1)
   2-Acyl-sn-glycero-3-phosphoethanolamine (n-C14:1) + ATP + Tetradecenoate (n-C14:1) → AMP + Phosphatidylethanolamine (ditetradec-7-enoyl, n-C14:1) + Diphosphate  (cytosol)

54. Lysophospholipase L2 (2-acylglycerophosphotidate, n-C16:0), EC 3.1.1.5
   2-hexadecanoyl-sn-glycerol 3-phosphate + H2O → Glycerol 3-phosphate + 2 H+ + Hexadecanoate (n-C16:0)  (cytosol)

55. Lysophospholipase L2 (2-acylglycerophosphotidate, n-C16:1)
   2-hexadec-9-enoyl-sn-glycerol 3-phosphate + H2O → Glycerol 3-phosphate + 2 H+ + Hexadecenoate (n-C16:1)  (cytosol)

56. 2-acyl-glycerophospho-ethanolamine acyltransferase (n-C16:1)
   2-Acyl-sn-glycero-3-phosphoethanolamine (n-C16:1) + ATP + Hexadecenoate (n-C16:1) → AMP + Phosphatidylethanolamine (dihexadec-9enoyl, n-C16:1) + Diphosphate  (cytosol)

57. Lysophospholipase L2 (2-acylglycerophosphotidate, n-C18:0), EC 3.1.1.5
   2-octadecanoyl-sn-glycerol 3-phosphate + H2O → Glycerol 3-phosphate + 2 H+ + Octadecanoate (n-C18:0)  (cytosol)

58. Lysophospholipase L2 (2-acylglycerophosphotidate, n-C18:1)
   2-octadec-11-enoyl-sn-glycerol 3-phosphate + H2O → Glycerol 3-phosphate + 2 H+ + Octadecenoate (n-C18:1)  (cytosol)

59. 2-acyl-glycerophospho-ethanolamine acyltransferase (n-C18:1)
   2-Acyl-sn-glycero-3-phosphoethanolamine (n-C18:1) + ATP + Octadecenoate (n-C18:1) → AMP + Phosphatidylethanolamine (dioctadec-11-enoyl, n-C18:1) + Diphosphate  (cytosol)

60. Lysophospholipase L2 (2-acylglycerophosphoethanolamine, n-C16:0), EC 3.1.1.5
   2-Acyl-sn-glycero-3-phosphoethanolamine (n-C16:0) + H2O → Sn-Glycero-3-phosphoethanolamine + H+ + Hexadecanoate (n-C16:0)  (cytosol)
   Genes: WP_085991120.1

61. Glycerophosphodiester phosphodiesterase (Glycerophosphoethanolamine), EC 3.1.4.46
   Sn-Glycero-3-phosphoethanolamine + H2O → Ethanolamine + Glycerol 3-phosphate + H+  (cytosol)
   Genes: WP_085993968.1 or WP_085994087.1

62. Lysophospholipase L2 (2-acylglycerophosphoethanolamine, n-C18:0), EC 3.1.1.5
   2-Acyl-sn-glycero-3-phosphoethanolamine (n-C18:0) + H2O → Sn-Glycero-3-phosphoethanolamine + H+ + Octadecanoate (n-C18:0)  (cytosol)
   Genes: WP_085991120.1

63. Lysophospholipase L2 (2-acylglycerophosphoglycerol, n-C14:0)
   2-Acyl-sn-glycero-3-phosphoglycerol (n-C14:0) + H2O → Glycerophosphoglycerol + H+ + Tetradecanoate (n-C14:0)  (cytosol)

64. Glycerophosphodiester phosphodiesterase (Glycerophosphoglycerol), EC 3.1.4.46
   Glycerophosphoglycerol + H2O → Glycerol + Glycerol 3-phosphate + H+  (cytosol)
   Genes: WP_085993968.1 or WP_085994087.1

65. Lysophospholipase L2 (2-acylglycerophosphoglycerol, n-C16:1)
   2-Acyl-sn-glycero-3-phosphoglycerol (n-C16:1) + H2O → Glycerophosphoglycerol + H+ + Hexadecenoate (n-C16:1)  (cytosol)

66. Lysophospholipase L2 (2-acylglycerophosphoglycerol, n-C18:1)
   2-Acyl-sn-glycero-3-phosphoglycerol (n-C18:1) + H2O → Glycerophosphoglycerol + H+ + Octadecenoate (n-C18:1)  (cytosol)

67. Phospholipase A1 (phosphatidate, n-C12:0) (periplasm), EC 3.1.1.32
   H2O + 1,2-didodecanoyl-sn-glycerol 3-phosphate → 2-dodecanoyl-sn-glycerol 3-phosphate + Dodecanoate (n-C12:0)  (periplasm)

68. Phospholipase A1 (phosphatidate, n-C14:0) (periplasm), EC 3.1.1.32
   H2O + 1,2-ditetradecanoyl-sn-glycerol 3-phosphate → 2-tetradecanoyl-sn-glycerol 3-phosphate + Tetradecanoate (n-C14:0)  (periplasm)

69. Phospholipase A1 (phosphatidate, n-C14:1) (periplasm), EC 3.1.1.32
   H2O + 1,2-ditetradec-7-enoyl-sn-glycerol 3-phosphate → 2-tetradec-7-enoyl-sn-glycerol 3-phosphate + Tetradecenoate (n-C14:1)  (periplasm)

70. Phospholipase A1 (phosphatidate, n-C16:0) (periplasm), EC 3.1.1.32
   H2O + 1,2-dihexadecanoyl-sn-glycerol 3-phosphate → 2-hexadecanoyl-sn-glycerol 3-phosphate + Hexadecanoate (n-C16:0)  (periplasm)

71. Phospholipase A1 (phosphatidate, n-C16:1) (periplasm)
   H2O + 1,2-dihexadec-9-enoyl-sn-glycerol 3-phosphate → 2-hexadec-9-enoyl-sn-glycerol 3-phosphate + Hexadecenoate (n-C16:1)  (periplasm)

72. Phospholipase A1 (phosphatidate, n-C18:0) (periplasm), EC 3.1.1.32
   H2O + 1,2-dioctadecanoyl-sn-glycerol 3-phosphate → 2-octadecanoyl-sn-glycerol 3-phosphate + Octadecanoate (n-C18:0)  (periplasm)

73. Phospholipase A1 (phosphatidate, n-C18:1) (periplasm)
   H2O + 1,2-dioctadec-11-enoyl-sn-glycerol 3-phosphate → 2-octadec-11-enoyl-sn-glycerol 3-phosphate + Octadecenoate (n-C18:1)  (periplasm)

74. Phospholipase A1 (phosphatidylethanolamine, n-C12:0) (periplasm)
   H2O + Phosphatidylethanolamine (didodecanoyl, n-C12:0) → 2-Acyl-sn-glycero-3-phosphoethanolamine (n-C12:0) + Dodecanoate (n-C12:0) + H+  (periplasm)

75. Phospholipase A1 (phosphatidylethanolamine, n-C14:0) (periplasm)
   H2O + Phosphatidylethanolamine (ditetradecanoyl, n-C14:0) → 2-Acyl-sn-glycero-3-phosphoethanolamine (n-C14:0) + H+ + Tetradecanoate (n-C14:0)  (periplasm)

76. Phospholipase A1 (phosphatidylethanolamine, n-C14:1) (periplasm)
   H2O + Phosphatidylethanolamine (ditetradec-7-enoyl, n-C14:1) → 2-Acyl-sn-glycero-3-phosphoethanolamine (n-C14:1) + H+ + Tetradecenoate (n-C14:1)  (periplasm)

77. Phospholipase A1 (phosphatidylethanolamine, n-C16:0) (periplasm), EC 3.1.1.32
   H2O + Phosphatidylethanolamine (dihexadecanoyl, n-C16:0) → 2-Acyl-sn-glycero-3-phosphoethanolamine (n-C16:0) + H+ + Hexadecanoate (n-C16:0)  (periplasm)

78. Phospholipase A1 (phosphatidylethanolamine, n-C16:1) (periplasm)
   H2O + Phosphatidylethanolamine (dihexadec-9enoyl, n-C16:1) → 2-Acyl-sn-glycero-3-phosphoethanolamine (n-C16:1) + H+ + Hexadecenoate (n-C16:1)  (periplasm)

79. Phospholipase A1 (phosphatidylethanolamine, n-C18:0) (periplasm), EC 3.1.1.32
   H2O + Phosphatidylethanolamine (dioctadecanoyl, n-C18:0) → 2-Acyl-sn-glycero-3-phosphoethanolamine (n-C18:0) + H+ + Octadecanoate (n-C18:0)  (periplasm)

80. Phospholipase A1 (phosphatidylethanolamine, n-C18:1) (periplasm)
   H2O + Phosphatidylethanolamine (dioctadec-11-enoyl, n-C18:1) → 2-Acyl-sn-glycero-3-phosphoethanolamine (n-C18:1) + H+ + Octadecenoate (n-C18:1)  (periplasm)

81. Phospholipase A1 (phosphatidylglycerol, n-C14:0) (periplasm)
   H2O + Phosphatidylglycerol (ditetradecanoyl, n-C14:0) → 2-Acyl-sn-glycero-3-phosphoglycerol (n-C14:0) + H+ + Tetradecanoate (n-C14:0)  (periplasm)

82. Phospholipase A1 (phosphatidylglycerol, n-C16:1) (periplasm)
   H2O + Phosphatidylglycerol (dihexadec-9-enoyl, n-C16:1) → 2-Acyl-sn-glycero-3-phosphoglycerol (n-C16:1) + H+ + Hexadecenoate (n-C16:1)  (periplasm)

83. Phospholipase A1 (phosphatidylglycerol, n-C18:1) (periplasm)
   H2O + Phosphatidylglycerol (dioctadec-11-enoyl, n-C18:1) → 2-Acyl-sn-glycero-3-phosphoglycerol (n-C18:1) + H+ + Octadecenoate (n-C18:1)  (periplasm)

84. Phospholipase A2 (phosphatidylglycerol, n-C12:0) (periplasm)
   H2O + Phosphatidylglycerol (didodecanoyl, n-C12:0) → 1-Acyl-sn-glycero-3-phosphoglycerol (n-C12:0) + Dodecanoate (n-C12:0) + H+  (periplasm)

85. Lysophospholipase L1 (2-acylglycerophosphoglycerol, n-C12:0) (periplasm)
   1-Acyl-sn-glycero-3-phosphoglycerol (n-C12:0) + H2O → Dodecanoate (n-C12:0) + Glycerophosphoglycerol + H+  (periplasm)

Genes: WP_085992424.1, WP_085992017.1, WP_085992100.1, WP_085993470.1, WP_085991701.1, WP_085992023.1, WP_085994601.1, WP_085993968.1, WP_085994087.1, WP_085991120.1

Subsystem: Glycerophospholipid metabolism